Organism: Actinomadura decatromicini. Proteins placed by automatic annotation (unreviewed entries).

Sub-pathway: D-alanine from L-alanine
Step 1 of 1: alanine racemase (EC 5.1.1.1). Genes: FXF68_26325 (A0A5D3FHH0), alr (FXF68_14720, A0A5D3FLR8)
  L-alanine = D-alanine [RHEA:20249]

Pathway: D-alanine biosynthesis (amino-acid biosynthesis) in Actinomadura decatromicini.
